Organism: Hordeum vulgare
Source: MapMan bin assignment (PLAZA 5.0)

6-4-type photolyase (1):
Horvu_MOREX_6H01G249200

Class II photolyase (1):
Horvu_MOREX_7H01G338000

MapMan bin: DNA damage response > photoreactivation
Identifier: 14.9
Parent bin: DNA damage response
Child terms with annotated genes: DNA damage response > photoreactivation > 6-4-type photolyase (UVR3) (1); DNA damage response > photoreactivation > class II photolyase (PHR1) (1)
